Pyruvate metabolism in Bacteroides fragilis str DS 208
Subsystem of AGORA2 Bacteroides fragilis str DS 208, a genome-scale metabolic model of Bacteroides fragilis str DS 208, version 2.01. It holds 12 reactions and 12 genes.

1. D-Lactate dehydrogenase irreversible (D_LACD), EC 1.1.2.4, 1.1.2.5
   2 Ferricytochrome c + D-lactate => 2 Ferrocytochrome C + 2 H+ + Pyruvate  (cytosol)
   Genes: M072_RS14190

2. D-Lactate Dehydrogenase (LDH_D), EC 1.1.1.28
   D-lactate + NAD+ <=> H+ + NADH + Pyruvate  (cytosol)
   Genes: M072_RS14190

3. pyruvate formate lyase (PFL), EC 2.3.1.54
   CoA + Pyruvate => Acetyl-CoA + Formate  (cytosol)
   Genes: M072_RS14435 or M072_RS14440

4. Acetyl-CoA:carbon-dioxide ligase (ADP-forming) (ACCOACL), EC 6.4.1.2
   Acetyl-CoA + Carboxybiotin-carboxyl-carrier protein => Holocarboxylase (biotin covalent bound to Lys residue of apoC) + Malonyl-CoA  (cytosol)
   Genes: (M072_RS13390 or M072_RS05815) and (M072_RS05815 or M072_RS13390)

5. Pyruvate-flavodoxin oxidoreductase (EC 1.2.7.-) (POR4), EC 1.2.7.1
   Acetyl-CoA + CO2 + Reduced ferredoxin <=> CoA + Oxidized ferredoxin + H+ + Pyruvate  (cytosol)
   Genes: M072_RS06575

6. pyruvate oxidase (POX), EC 1.2.2.2
   H2O + Pyruvate + Ubiquinone-8 => Acetate + CO2 + Ubiquinol-8  (cytosol)
   Genes: M072_RS06305

7. acetate kinase (ACKr), EC 2.7.2.1
   Acetate + ATP <=> Acetyl phosphate + ADP  (cytosol)
   Genes: M072_RS18150

8. phosphotransacetylase (PTAr), EC 2.3.1.8
   Acetyl-CoA + phosphate <=> Acetyl phosphate + CoA  (cytosol)
   Genes: M072_RS18155

9. D-lactate dehydrogenase (LDH_D2), EC 1.1.2.4
   D-lactate + Ubiquinone-8 => Pyruvate + Ubiquinol-8  (cytosol)
   Genes: M072_RS14190

10. Malic Enzyme (NADP) (ME2), EC 1.1.1.40
   L-malate + NADP+ => CO2 + NADPH + Pyruvate  (cytosol)
   Genes: M072_RS05510

11. Methylglyoxal Synthase (MGSA), EC 4.2.3.3
   Dihydroxyacetone phosphate => methylglyoxal + phosphate  (cytosol)
   Genes: M072_RS04520

12. Lactoylglutathione Lyase (LGTHL), EC 4.4.1.5
   Reduced glutathione + methylglyoxal => (R)-S-lactoylglutathionate(1-)  (cytosol)
   Genes: M072_RS14225

Genes: M072_RS13390, M072_RS05815, M072_RS18150, M072_RS14190, M072_RS14225, M072_RS05510, M072_RS04520, M072_RS14435, M072_RS14440, M072_RS06575, M072_RS06305, M072_RS18155